Pathway: Degradation of flavonoids - Sphingomicrobium maritimum
KEGG pathway smat00946
Organism: Sphingomicrobium maritimum (Prokaryotes > Bacteria > Alphaproteobacteria > Sphingomicrobium)
Projected from a reference pathway through KEGG orthologs, so not all of it need apply to this organism.
Only part of this genome's gene assignments is listed here.
Class: Metabolism > Biosynthesis of other secondary metabolites

Reactions:
  Daidzin => Daidzein. Daidzin + H2O <=> Daidzein + beta-D-Glucose (R13051, EC 3.2.1.21). Catalysed by beta-glucosidase: WJT74_09565.
  Genistin => Genistein. Genistin + H2O <=> Genistein + beta-D-Glucose (R13052, EC 3.2.1.21). Catalysed by beta-glucosidase: WJT74_09565.
  Isoquercitrin => Quercetin. Isoquercitrin + H2O <=> Quercetin + beta-D-Glucose (R13065, EC 3.2.1.21). Catalysed by beta-glucosidase: WJT74_09565.
  Naringenin 7-O-beta-D-glucoside => Naringenin. Naringenin 7-O-beta-D-glucoside + H2O <=> Naringenin + beta-D-Glucose (R13081, EC 3.2.1.21). Catalysed by beta-glucosidase: WJT74_09565.
